One subsystem of Path2Models BMID000000141058, a genome-scale metabolic model of Burkholderia glumae (strain BGR1): 6 reactions and 12 genes.
The model assigns no subsystems; reactions are grouped by the KEGG pathway of their KEGG reaction, so a group may be only a fragment of its pathway. Arrows are two-way because the pipeline did not curate directions.

- H(+) + phosphoenolpyruvate <=> 3-phosphonatopyruvate in the intracellular. phosphoenolpyruvate 2,3-phosphonomutase (EC 5.4.2.9), encoded by bglu_2g13460 or MetaCyc_GJI5_4847_MONOMER. KEGG R00661.
- H2O + hydrogen phosphonatoacetate(2-) <=> H(+) + acetate + phosphate in the intracellular. Phosphonoacetate phosphonohydrolase (EC 3.11.1.2), encoded by bglu_1g17630 or MetaCyc_GJI5_3891_MONOMER. KEGG R00318.
- H(+) + CoA + N-acetyl demethylphosphinothricin <=> acetyl-CoA(4-) + demethyl-phosphinothricin in the intracellular. acetyl-CoA:demethylphosphinothricin N-acetyltransferase (EC 2.3.1.-), encoded by bglu_2g04920. KEGG R08871.
- (2-aminoethyl)phosphonic acid zwitterion <=> 1-hydroxy-2-aminoethylphosphonic acid in the intracellular. R04249 (EC 1.1.99.-), encoded by bglu_1g33580 or bglu_2p0720. KEGG R04249.
- (2-aminoethyl)phosphonic acid zwitterion + pyruvate <=> L-alanine zwitterion + phosphonoacetaldehyde in the intracellular. (2-Aminoethyl)phosphonate:pyruvate aminotransferase (EC 2.6.1.37), encoded by bglu_2g03890 or bglu_2g13480 or MetaCyc_GJI5_3886_MONOMER. KEGG R04152.
- H2O + phosphonoacetaldehyde <=> H(+) + acetaldehyde + phosphate in the intracellular. 2-Phosphonoacetaldehyde phosphonohydrolase (EC 3.11.1.1), encoded by bglu_2g19570 or MetaCyc_GJI5_5460_MONOMER. KEGG R00747.

Genes: bglu_2g13460, MetaCyc_GJI5_4847_MONOMER, bglu_1g17630, MetaCyc_GJI5_3891_MONOMER, bglu_2g19570, MetaCyc_GJI5_5460_MONOMER, bglu_2g04920, bglu_1g33580, bglu_2p0720, bglu_2g03890, bglu_2g13480, MetaCyc_GJI5_3886_MONOMER

Subsystem: Phosphonate and phosphinate metabolism